A KEGG organism pathway
Organism: Pectinophora gossypiella (pink bollworm) (Eukaryotes > Animals > Insects > Lepidoptera)
Derived from the reference map by orthology, which does not show that the pathway is active here.

Reaction sequence 1
Step 1: Acetyl-CoA + Oxaloacetate <=> Citrate. Citrate + CoA <=> Acetyl-CoA + H2O + Oxaloacetate (R00351, EC 2.3.3.1). Catalysed by citrate synthase: kdn (126379803).
Step 2: Citrate <=> Isocitrate. Citrate <=> cis-Aconitate + H2O (R01325, EC 4.2.1.3). Catalysed by aconitate hydratase: mAcon1 (126369209), 126379389. Then: Isocitrate <=> cis-Aconitate + H2O (R01900, EC 4.2.1.3). Catalysed by aconitate hydratase: mAcon1, 126379389. Alternatively: Citrate <=> Isocitrate (R01324, EC 4.2.1.3). Catalysed by aconitate hydratase: mAcon1, 126379389.
Step 3: Isocitrate => 2-Oxoglutarate. Isocitrate + NADP+ <=> Oxalosuccinate + NADPH + H+ (R01899, EC 1.1.1.42). Catalysed by isocitrate dehydrogenase: Idh (126367879), 126382038. Then: Oxalosuccinate <=> 2-Oxoglutarate + CO2 (R00268, EC 1.1.1.42). Catalysed by isocitrate dehydrogenase: Idh, 126382038. Alternatively: Isocitrate + NADP+ <=> 2-Oxoglutarate + CO2 + NADPH + H+ (R00267, EC 1.1.1.42). Catalysed by isocitrate dehydrogenase: Idh, 126382038. Alternatively: Isocitrate + NAD+ <=> 2-Oxoglutarate + CO2 + NADH + H+ (R00709, EC 1.1.1.41). Catalysed by isocitrate dehydrogenase (NAD+): Idh3a (126370878), Idh3b (126377136), Idh3g (126379224).
Step 4: 2-Oxoglutarate + Enzyme N6-(lipoyl)lysine => [Dihydrolipoyllysine-residue succinyltransferase] S-succinyldihydrolipoyllysine. 2-Oxoglutarate + Thiamin diphosphate <=> 3-Carboxy-1-hydroxypropyl-ThPP + CO2 (R00621, EC 1.2.4.2). Catalysed by 2-oxoglutarate dehydrogenase E1 component: Nc73EF (126366825), 126367625. Then: 3-Carboxy-1-hydroxypropyl-ThPP + Enzyme N6-(lipoyl)lysine <=> [Dihydrolipoyllysine-residue succinyltransferase] S-succinyldihydrolipoyllysine + Thiamin diphosphate (R03316, EC 1.2.4.2). Catalysed by 2-oxoglutarate dehydrogenase E1 component: Nc73EF, 126367625. Alternatively: 2-Oxoglutarate + Enzyme N6-(lipoyl)lysine <=> [Dihydrolipoyllysine-residue succinyltransferase] S-succinyldihydrolipoyllysine + CO2 (R01700, EC 1.2.4.2). Catalysed by 2-oxoglutarate dehydrogenase E1 component: Nc73EF, 126367625.
Step 5: [Dihydrolipoyllysine-residue succinyltransferase] S-succinyldihydrolipoyllysine <=> Succinyl-CoA + Enzyme N6-(dihydrolipoyl)lysine. Succinyl-CoA + Enzyme N6-(dihydrolipoyl)lysine <=> CoA + [Dihydrolipoyllysine-residue succinyltransferase] S-succinyldihydrolipoyllysine (R02570, EC 2.3.1.61). Catalysed by 2-oxoglutarate dehydrogenase E2 component (dihydrolipoamide succinyltransferase): 126375093, 126378907.
Step 6: Enzyme N6-(dihydrolipoyl)lysine <=> Enzyme N6-(lipoyl)lysine. Enzyme N6-(dihydrolipoyl)lysine + NAD+ <=> Enzyme N6-(lipoyl)lysine + NADH + H+ (R07618, EC 1.8.1.4). Catalysed by dihydrolipoyl dehydrogenase: DLDH (126367161).
Step 7: Succinyl-CoA <=> Succinate. GTP + Succinate + CoA <=> GDP + Orthophosphate + Succinyl-CoA (R00432, EC 6.2.1.4). Catalysed by succinyl-CoA synthetase alpha subunit: Scsalpha1 (126380359); succinyl-CoA synthetase beta subunit: ScsbetaG (126381767), ScsbetaA (126381862). Alternatively: ITP + Succinate + CoA <=> IDP + Orthophosphate + Succinyl-CoA (R00727, EC 6.2.1.4). Catalysed by succinyl-CoA synthetase alpha subunit: Scsalpha1; succinyl-CoA synthetase beta subunit: ScsbetaG, ScsbetaA.
Step 8: Succinate <=> Fumarate. Quinone + Succinate <=> Hydroquinone + Fumarate (R02164, EC 1.3.5.1). Catalysed by succinate dehydrogenase (ubiquinone) flavoprotein subunit: SdhA (126373560), 126380611; succinate dehydrogenase (ubiquinone) iron-sulfur subunit: 126377180; succinate dehydrogenase (ubiquinone) cytochrome b560 subunit: 126371540, 126380612; succinate dehydrogenase (ubiquinone) membrane anchor subunit: SdhD (126375336).
Step 9: Fumarate <=> (S)-Malate. (S)-Malate <=> Fumarate + H2O (R01082, EC 4.2.1.2). Catalysed by fumarate hydratase, class II: 126369648, 126369677, 126373304.
Step 10: (S)-Malate <=> Oxaloacetate. (S)-Malate + NAD+ <=> Oxaloacetate + NADH + H+ (R00342, EC 1.1.1.37). Catalysed by malate dehydrogenase: Mdh1 (126368453); malate dehydrogenase: 126366451, 126366452, 126368202, 126371996, 126374088, Mdh2 (126376276).

Reaction sequence 2
Step 1: Pyruvate + Thiamin diphosphate => 2-(alpha-Hydroxyethyl)thiamine diphosphate. Pyruvate + Thiamin diphosphate <=> 2-(alpha-Hydroxyethyl)thiamine diphosphate + CO2 (R00014, EC 1.2.4.1). Catalysed by pyruvate dehydrogenase E1 component subunit alpha: 126375521, 126375772; pyruvate dehydrogenase E1 component subunit beta: Pdhb (126370257).
Step 2: 2-(alpha-Hydroxyethyl)thiamine diphosphate + Enzyme N6-(lipoyl)lysine <=> [Dihydrolipoyllysine-residue acetyltransferase] S-acetyldihydrolipoyllysine + Thiamin diphosphate (R03270, EC 1.2.4.1). Catalysed by pyruvate dehydrogenase E1 component subunit alpha: 126375521, 126375772; pyruvate dehydrogenase E1 component subunit beta: Pdhb.
Step 3: [Dihydrolipoyllysine-residue acetyltransferase] S-acetyldihydrolipoyllysine <=> Acetyl-CoA + Enzyme N6-(dihydrolipoyl)lysine. Acetyl-CoA + Enzyme N6-(dihydrolipoyl)lysine <=> CoA + [Dihydrolipoyllysine-residue acetyltransferase] S-acetyldihydrolipoyllysine (R02569, EC 2.3.1.12). Catalysed by pyruvate dehydrogenase E2 component (dihydrolipoyllysine-residue acetyltransferase): muc (126373568).
* Alternative to steps 1-3: Pyruvate => Acetyl-CoA. Pyruvate + CoA + NAD+ <=> Acetyl-CoA + CO2 + NADH + H+ (R00209, EC 1.2.1.104). Catalysed by pyruvate dehydrogenase E1 component subunit alpha: 126375521, 126375772; pyruvate dehydrogenase E1 component subunit beta: Pdhb; dihydrolipoyl dehydrogenase: DLDH; pyruvate dehydrogenase E2 component (dihydrolipoyllysine-residue acetyltransferase): muc.
Step 4: Enzyme N6-(dihydrolipoyl)lysine <=> Enzyme N6-(lipoyl)lysine. Reaction R07618 (DLDH), as in step 6 of reaction sequence 1.

Further reactions
* Acetyl-CoA + Oxaloacetate <=> Citrate. ATP + Citrate + CoA <=> ADP + Orthophosphate + Acetyl-CoA + Oxaloacetate (R00352, EC 2.3.3.8). Catalysed by ATP citrate (pro-S)-lyase: ATPCL (126378821).
* Oxaloacetate => Phosphoenolpyruvate. GTP + Oxaloacetate <=> GDP + Phosphoenolpyruvate + CO2 (R00431, EC 4.1.1.32). Catalysed by phosphoenolpyruvate carboxykinase (GTP): 126376532.
* Oxaloacetate => Phosphoenolpyruvate. ITP + Oxaloacetate <=> IDP + Phosphoenolpyruvate + CO2 (R00726, EC 4.1.1.32). Catalysed by phosphoenolpyruvate carboxykinase (GTP): 126376532.
* Pyruvate => Oxaloacetate. ATP + Pyruvate + HCO3- <=> ADP + Orthophosphate + Oxaloacetate (R00344, EC 6.4.1.1). Catalysed by pyruvate carboxylase: PCB (126373067).

Compounds on the reference map, across all species
Pyruvate; Acetyl-CoA; 2-Oxoglutarate; Oxaloacetate; Succinate; Thiamin diphosphate; Phosphoenolpyruvate; Succinyl-CoA; Fumarate; (S)-Malate; Citrate; Isocitrate; cis-Aconitate; 2-(alpha-Hydroxyethyl)thiamine diphosphate; Oxalosuccinate; 3-Carboxy-1-hydroxypropyl-ThPP; Enzyme N6-(lipoyl)lysine; Enzyme N6-(dihydrolipoyl)lysine; [Dihydrolipoyllysine-residue succinyltransferase] S-succinyldihydrolipoyllysine; [Dihydrolipoyllysine-residue acetyltransferase] S-acetyldihydrolipoyllysine

This pathway is Citrate cycle (TCA cycle) - Pectinophora gossypiella (pink bollworm).
KEGG pathway pgw00020
Class: Metabolism > Carbohydrate metabolism

The citrate cycle (TCA cycle, Krebs cycle) is an important aerobic pathway for the final steps of the oxidation of carbohydrates and fatty acids. The cycle starts with acetyl-CoA, the activated form of acetate, derived from glycolysis and pyruvate oxidation for carbohydrates and from beta oxidation of fatty acids. The two-carbon acetyl group in acetyl-CoA is transferred to the four-carbon compound of oxaloacetate to form the six-carbon compound of citrate. In a series of reactions two carbons in citrate are oxidized to CO2 and the reaction pathway supplies NADH for use in the oxidative phosphorylation and other metabolic processes. The pathway also supplies important precursor metabolites including 2-oxoglutarate. At the end of the cycle the remaining four-carbon part is transformed back to oxaloacetate. According to the genome sequence data, many organisms seem to lack genes for the full cycle, but contain genes for specific segments.

Modules complete in this genome
* Citrate cycle, first carbon oxidation, oxaloacetate => 2-oxoglutarate (M00010)
* Citrate cycle, second carbon oxidation, 2-oxoglutarate => oxaloacetate (M00011)
* Gluconeogenesis, oxaloacetate => fructose-6P (M00003)
* Citrate cycle (TCA cycle, Krebs cycle) (M00009)
* Pyruvate oxidation, pyruvate => acetyl-CoA (M00307)

Related pathways
* Glycolysis / Gluconeogenesis; Ascorbate and aldarate metabolism; Fatty acid biosynthesis; Fatty acid elongation; Fatty acid degradation; Oxidative phosphorylation; Arginine biosynthesis; Alanine, aspartate and glutamate metabolism; Valine, leucine and isoleucine degradation; Tyrosine metabolism; D-Amino acid metabolism; Glyoxylate and dicarboxylate metabolism
